Organism: Xenorhabdus poinarii G6. Proteins placed by automatic annotation (unreviewed entries).

Sub-pathway: isopentenyl diphosphate from 1-deoxy-D-xylulose 5-phosphate
Step 1 of 6: 1-deoxy-D-xylulose-5-phosphate reductoisomerase (EC 1.1.1.267). Genes: dxr (XPG1_2965, A0A068R5Q5)
  2-C-methyl-D-erythritol 4-phosphate + NADP(+) = 1-deoxy-D-xylulose 5-phosphate + NADPH + H(+) [RHEA:13717]
Step 2 of 6: 2-C-methyl-D-erythritol 4-phosphate cytidylyltransferase (EC 2.7.7.60). Genes: ispD (XPG1_2769, A0A068R672)
  2-C-methyl-D-erythritol 4-phosphate + CTP + H(+) = 4-CDP-2-C-methyl-D-erythritol + diphosphate [RHEA:13429]
Step 3 of 6: 4-(cytidine 5'-diphospho)-2-C-methyl-D-erythritol kinase (EC 2.7.1.148). Genes: ispE (XPG1_1892, A0A068R2N3)
  4-CDP-2-C-methyl-D-erythritol + ATP = 4-CDP-2-C-methyl-D-erythritol 2-phosphate + ADP + H(+) [RHEA:18437]
Step 4 of 6: 2-C-methyl-D-erythritol 2,4-cyclodiphosphate synthase (EC 4.6.1.12). Genes: ispF (XPG1_2768, A0A068R8F7)
  4-CDP-2-C-methyl-D-erythritol 2-phosphate = 2-C-methyl-D-erythritol 2,4-cyclic diphosphate + CMP [RHEA:23864]
Step 5 of 6: (E)-4-hydroxy-3-methylbut-2-enyl-diphosphate synthase (flavodoxin) (EC 1.17.7.3). Genes: ispG (XPG1_1108, A0A068R0T0)
  (2E)-4-hydroxy-3-methylbut-2-enyl diphosphate + oxidized [flavodoxin] + H2O + 2 H(+) = 2-C-methyl-D-erythritol 2,4-cyclic diphosphate + reduced [flavodoxin] [RHEA:43604]
Step 6 of 6: 4-hydroxy-3-methylbut-2-enyl diphosphate reductase (EC 1.17.7.4). Genes: ispH (XPG1_2836, A0A068R5I3)
  isopentenyl diphosphate + 2 oxidized [2Fe-2S]-[ferredoxin] + H2O = (2E)-4-hydroxy-3-methylbut-2-enyl diphosphate + 2 reduced [2Fe-2S]-[ferredoxin] + 2 H(+) [RHEA:24488]
  dimethylallyl diphosphate + 2 oxidized [2Fe-2S]-[ferredoxin] + H2O = (2E)-4-hydroxy-3-methylbut-2-enyl diphosphate + 2 reduced [2Fe-2S]-[ferredoxin] + 2 H(+) [RHEA:24825]

Pathway: isopentenyl diphosphate biosynthesis via DXP pathway (isoprenoid biosynthesis) in Xenorhabdus poinarii G6.
